Organism: Providencia stuartii ATCC 25827
Category: Metabolite Pathway / Metabolic
Propagated by homology from SMP0002066

## Description
In gram-negative bacteria, cytoplasmic and periplasmic isozymes of superoxide dismutase (SOD) is their defense system against superoxide anion (O2-). In E.coli, there are several SOD isozymes which are manganese-cofactored (MnSOD), iron-cofactored (FeSOD) and copper, zinc-cofactored (CuZnSOD) in perplasm, and they can be generated by autooxidation of dihydromenaquinone in the cytoplasmic membrane. In E.coli, MnSOD and FeSOD have similar structure and kinetic, but CuZnSOD is monomeric. FeSOD is the only SOD in E.coli under anaerobic conditions. MnSOD is induced by environmental stress condition as well as aerobic growth. CuZnSOD is induced in stationary phase. SOD will catalyze the superoxide anion to form oxygen and H2O2. With increasing concentration of H2O2, catalase such as cryptic adenine deaminase is induced in E.coli to degrade H2O2 into water and oxygen.

## Reactions among these elements
1. 2 Superoxide + 2 Hydrogen Ion => Oxygen + Hydrogen peroxide; enzyme: Superoxide dismutase [Cu-Zn]

## Proteins
Adenine deaminase; Superoxide dismutase [Cu-Zn]

## Genes in the diagram
ade, sodC, PROSTU_02306

## Compounds and other labels in the diagram
Hydrogen Ion; Hydrogen peroxide; Oxygen; Superoxide; Water

Pathway: Superoxide Radicals Degradation (SMP0363929, PW369772)